Lyases: carbon-nitrogen lyases (EC 4.3) in the metabolic network seed_Seed272623_1 of Lactococcus lactis subsp. lactis (strain IL1403) (Streptococcus lactis)

- L-threonine ammonia-lyase (2-oxobutanoate-forming) (rxn00737): L-threonine => 2-oxobutanoate + NH4(+) [cytoplasm]. Genes: peg.1262. EC 4.3.1.19, 4.3.1.17
- L-Aspartate-4-semialdehyde hydro-lyase (adding pyruvate and cyclizing) (rxn01644): pyruvate + L-aspartate 4-semialdehyde => H(+) + (S)-2,3-dihydrodipicolinate + 2 H2O [cytoplasm]. Genes: peg.1662. EC 4.3.3.7
- 2-(Nomega-L-arginino)succinate arginine-lyase (fumarate-forming) (rxn00802): H(+) + fumarate + L-arginine <=> Argininosuccinic acid [cytoplasm]. Genes: peg.132. EC 4.3.2.1
- Pyridoxal 5-phosphate synthase (rxn05144): D-glyceraldehyde 3-phosphate + D-ribulose 5-phosphate + L-glutamine => pyridoxal 5'-phosphate + H(+) + L-glutamate + phosphate + 3 H2O [cytoplasm]. EC 4.3.3.6
- L-serine ammonia-lyase (rxn00165): L-serine => pyruvate + NH4(+) [cytoplasm]. Genes: peg.850 and peg.851. EC 4.3.1.17, 4.3.1.19
- R04558 (rxn03135): 5-[(5-phospho-1-deoxy-D-ribulos-1-ylimino)methylamino]-1-(5-phospho-beta-D-ribosyl)imidazole-4-carboxamide + L-glutamine => 5-amino-1-(5-phospho-beta-D-ribosyl)imidazole-4-carboxamide + D-erythro-1-(imidazol-4-yl)glycerol 3-phosphate + H(+) + L-glutamate [cytoplasm]. Genes: peg.1247 and peg.1249. EC 4.3.2.10
- 1-(5'-Phosphoribosyl)-5-amino-4-(N-succinocarboxamide)-imidazole AMP-lyase (rxn03136): 5-amino-1-(5-phospho-beta-D-ribosyl)imidazole-4-carboxamide + fumarate <=> (2S)-2-[5-amino-1-(5-phospho-beta-D-ribosyl)imidazole-4-carboxamido]succinate [cytoplasm]. Genes: peg.1683. EC 4.3.2.2
- N6-(1,2-dicarboxyethyl)AMP AMP-lyase (fumarate-forming) (rxn00800): N6-(1,2-Dicarboxyethyl)-AMP <=> AMP + 4 H(+) + fumarate [cytoplasm]. Genes: peg.1683. EC 4.3.2.2
- L-Aspartate ammonia-lyase (rxn00347): L-aspartate <=> NH4(+) + fumarate [cytoplasm]. EC 4.3.1.1
